Protein modification > phosphorylation > protein serine/threonine phosphatase superfamily > PPP Fe-Zn-dependent phosphatase families
Marchantia polymorpha, MapMan bin assignment (PLAZA 5.0)

Identifier: 18.4.25.1
Parent bin: Protein modification > phosphorylation > protein serine/threonine phosphatase superfamily
Child terms with annotated genes: Protein modification > phosphorylation > protein serine/threonine phosphatase superfamily > PPP Fe-Zn-dependent phosphatase families > PP1-class phosphatase (2); Protein modification > phosphorylation > protein serine/threonine phosphatase superfamily > PPP Fe-Zn-dependent phosphatase families > PP2A-class  phosphatase complexes (6); Protein modification > phosphorylation > protein serine/threonine phosphatase superfamily > PPP Fe-Zn-dependent phosphatase families > PP4-class phosphatase complex (3); Protein modification > phosphorylation > protein serine/threonine phosphatase superfamily > PPP Fe-Zn-dependent phosphatase families > PP5-class phosphatase (1); Protein modification > phosphorylation > protein serine/threonine phosphatase superfamily > PPP Fe-Zn-dependent phosphatase families > PP6-class phosphatase (1); Protein modification > phosphorylation > protein serine/threonine phosphatase superfamily > PPP Fe-Zn-dependent phosphatase families > PP7-class phosphatase (1); Protein modification > phosphorylation > protein serine/threonine phosphatase superfamily > PPP Fe-Zn-dependent phosphatase families > PPKL-class phosphatase (BSU/BSL) (2); Protein modification > phosphorylation > protein serine/threonine phosphatase superfamily > PPP Fe-Zn-dependent phosphatase families > Shewanella-like phosphatase (SLP) (4)

Protein modification > phosphorylation > protein serine/threonine phosphatase superfamily > PPP Fe-Zn-dependent phosphatase families > PP1-class phosphatase (2):
Mapoly0037s0039 Mapoly0127s0029

Protein modification > phosphorylation > protein serine/threonine phosphatase superfamily > PPP Fe-Zn-dependent phosphatase families > PP2A-class  phosphatase complexes (6):
Mapoly0032s0100 Mapoly0032s0104 Mapoly0035s0147 Mapoly0056s0041 Mapoly0107s0027 Mapoly0107s0053

Protein modification > phosphorylation > protein serine/threonine phosphatase superfamily > PPP Fe-Zn-dependent phosphatase families > PP4-class phosphatase complex (3):
- Mapoly0042s0011
- Mapoly0068s0104
- Mapoly0084s0069

Protein modification > phosphorylation > protein serine/threonine phosphatase superfamily > PPP Fe-Zn-dependent phosphatase families > PP5-class phosphatase (1):
Mapoly0014s0155

Protein modification > phosphorylation > protein serine/threonine phosphatase superfamily > PPP Fe-Zn-dependent phosphatase families > PP6-class phosphatase (1):
- Mapoly0010s0200

Protein modification > phosphorylation > protein serine/threonine phosphatase superfamily > PPP Fe-Zn-dependent phosphatase families > PP7-class phosphatase (1):
- Mapoly0002s0045

Protein modification > phosphorylation > protein serine/threonine phosphatase superfamily > PPP Fe-Zn-dependent phosphatase families > PPKL-class phosphatase (BSU/BSL) (2):
Mapoly0018s0002, MapolyY_B0007

Protein modification > phosphorylation > protein serine/threonine phosphatase superfamily > PPP Fe-Zn-dependent phosphatase families > Shewanella-like phosphatase (SLP) (4):
Mapoly0009s0052 Mapoly0036s0022 Mapoly0036s0024 Mapoly0109s0024
